One subsystem of Path2Models BMID000000141488, a genome-scale metabolic model of Brucella ovis (strain ATCC 25840 / 63/290 / NCTC 10512): 25 reactions and 48 genes.
The model assigns no subsystems; reactions are grouped by the KEGG pathway of their KEGG reaction, so a group may be only a fragment of its pathway. Arrows are two-way because the pipeline did not curate directions.

1. 5-phosphoribosylamine:diphosphate phospho-alpha-D-ribosyltransferase (glutamate-amidating), EC 2.4.2.14
   H2O + L-glutamine zwitterion + 5-phosphoribosyl diphosphate <=> diphosphate(3-) + 5-phosphonato-D-ribosylaminium(1-) + L-glutamate  (intracellular)
   Genes: purF [BOV_0453] or MetaCyc_GH2V_451_MONOMER

2. hydrogen-carbonate:L-glutamine amido-ligase (ADP-forming, carbamate-phosphorylating), EC 6.3.5.5
   H2O + 2 ATP + L-glutamine zwitterion + bicarbonate <=> 2 H(+) + carbamoyl phosphate(2-) + 2 ADP + L-glutamate + phosphate  (intracellular)
   Genes: carA [BOV_1439] or carB [BOV_1443] or MetaCyc_GH2V_1438_MONOMER or MetaCyc_GH2V_1442_MONOMER

3. carbamoyl-phosphate:L-aspartate carbamoyltransferase, EC 2.1.3.2
   H(+) + N-carbamoyl-L-aspartate(2-) + phosphate <=> carbamoyl phosphate(2-) + L-aspartate(1-)  (intracellular)
   Genes: BOV_RS13210 [BOV_A0564] or MetaCyc_GH2V_2658_MONOMER

4. IMP:L-aspartate ligase (GDP-forming), EC 6.3.4.4
   H(+) + IMP(2-) + L-aspartate(1-) + GTP <=> 2 H(+) + GDP(2-) + N(6)-(1,2-dicarboxylatoethyl)-AMP(4-) + phosphate  (intracellular)
   Genes: BOV_RS08000 [BOV_1627] or MetaCyc_GH2V_1625_MONOMER

5. N6-(1,2-dicarboxyethyl)AMP AMP-lyase (fumarate-forming), EC 4.3.2.2
   AMP + fumarate(2-) <=> N(6)-(1,2-dicarboxylatoethyl)-AMP(4-)  (intracellular)
   Genes: purB [BOV_0841] or MetaCyc_GH2V_839_MONOMER

6. L-Asparagine amidohydrolase, EC 3.5.1.1, 3.5.1.38, 3.5.5.4
   NH4(+) + L-aspartate(1-) <=> L-asparagine zwitterion + H2O  (intracellular)
   Genes: BOV_RS09250 [BOV_1886] or BOV_RS09260 [BOV_1888] or MetaCyc_GH2V_1883_MONOMER or MetaCyc_GH2V_1885_MONOMER

7. L-aspartate:ammonia ligase (AMP-forming), EC 6.3.1.1, 6.3.5.4
   H(+) + diphosphate(3-) + AMP + L-asparagine zwitterion <=> NH4(+) + ATP + L-aspartate(1-)  (intracellular)
   Genes: BOV_RS09250 [BOV_1886] or BOV_RS09260 [BOV_1888]

8. L-Aspartate:2-oxoglutarate aminotransferase, EC 2.6.1.1
   oxaloacetate + L-glutamate <=> 2-oxoglutarate + L-aspartate(1-)  (intracellular)
   Genes: BOV_RS07145 [BOV_1448] or MetaCyc_GH2V_1447_MONOMER

9. L-Glutamate:NADP+ oxidoreductase (transaminating), EC 1.4.1.13
   H(+) + 2-oxoglutarate + L-glutamine zwitterion + NADPH <=> NADP(+) + 2 L-glutamate  (intracellular)
   Genes: BOV_RS01515 [BOV_0297] or gltB [BOV_A0049] or BOV_RS10590 [BOV_A0050] or BOV_RS01070 [BOV_0218] or BOV_RS07145 [BOV_1448] or BOV_RS08595 [BOV_1751] or MetaCyc_GH2V_2144_MONOMER or MetaCyc_GH2V_2145_MONOMER

10. L-glutamate:NAD+ oxidoreductase (transaminating), EC 1.4.1.14
   H(+) + NADH(2-) + 2-oxoglutarate + L-glutamine zwitterion <=> NAD(+) + 2 L-glutamate  (intracellular)
   Genes: BOV_RS01515 [BOV_0297] or gltB [BOV_A0049] or BOV_RS10590 [BOV_A0050] or BOV_RS01070 [BOV_0218] or BOV_RS07145 [BOV_1448] or BOV_RS08595 [BOV_1751] or MetaCyc_GH2V_2144_MONOMER

11. L-glutamate:NAD+ oxidoreductase (deaminating), EC 1.4.1.2, 1.4.1.3, 1.4.1.4
   H2O + NAD(+) + L-glutamate <=> H(+) + NADH(2-) + NH4(+) + 2-oxoglutarate  (intracellular)
   Genes: BOV_RS08595 [BOV_1751] or BOV_RS01070 [BOV_0218] or BOV_RS01515 [BOV_0297] or BOV_RS07145 [BOV_1448] or gltB [BOV_A0049] or BOV_RS10590 [BOV_A0050] or MetaCyc_GH2V_217_MONOMER or MetaCyc_GH2V_2036_MONOMER

12. L-Glutamate:NADP+ oxidoreductase (deaminating), EC 1.4.1.13, 1.4.1.2, 1.4.1.3, 1.4.1.4
   H2O + NADP(+) + L-glutamate <=> H(+) + NH4(+) + 2-oxoglutarate + NADPH  (intracellular)
   Genes: BOV_RS01070 [BOV_0218] or BOV_RS01515 [BOV_0297] or BOV_RS07145 [BOV_1448] or BOV_RS08595 [BOV_1751] or gltB [BOV_A0049] or BOV_RS10590 [BOV_A0050] or MetaCyc_GH2V_2144_MONOMER or MetaCyc_GH2V_217_MONOMER or MetaCyc_GH2V_2145_MONOMER

13. 4-aminobutanoate:2-oxoglutarate aminotransferase, EC 2.6.1.19
   4-oxobutanoate + L-glutamate <=> 4-aminobutanoate + 2-oxoglutarate  (intracellular)
   Genes: BOV_RS00905 [BOV_0184] or MetaCyc_GH2V_312_MONOMER

14. L-glutamate 1-carboxy-lyase (4-aminobutanoate-forming), EC 4.1.1.15, 4.1.1.19
   H(+) + L-glutamate <=> CO(2) + 4-aminobutanoate  (intracellular)
   Genes: gad [BOV_A0309] or MetaCyc_GH2V_2403_MONOMER

15. 4-aminobutyrate transaminase (pyruvate dependent), EC 2.6.1.-, 2.6.1.96
   4-oxobutanoate + L-alanine zwitterion <=> 4-aminobutanoate + pyruvate  (intracellular)
   Genes: BOV_RS00905 [BOV_0184]

16. L-Alanine:2-oxoglutarate aminotransferase, EC 2.6.1.2
   pyruvate + L-glutamate <=> 2-oxoglutarate + L-alanine zwitterion  (intracellular)
   Genes: BOV_RS07145 [BOV_1448]

17. L-Aspartate ammonia-lyase, EC 3.5.1.38, 4.3.1.1
   NH4(+) + fumarate(2-) <=> L-aspartate(1-)  (intracellular)
   Genes: BOV_RS09240 [BOV_1884] or MetaCyc_GH2V_1881_MONOMER

18. L-Citrulline:L-aspartate ligase (AMP-forming), EC 6.3.4.5
   H(+) + diphosphate(3-) + AMP + (N(omega)-L-arginino)succinate(1-) <=> L-citrulline zwitterion + ATP + L-aspartate(1-)  (intracellular)
   Genes: BOV_RS00360 [BOV_0073] or MetaCyc_GH2V_72_MONOMER

19. L-aspartate:L-glutamine amido-ligase (AMP-forming), EC 6.3.5.4
   H2O + ATP + L-glutamine zwitterion + L-aspartate(1-) <=> H(+) + diphosphate(3-) + AMP + L-asparagine zwitterion + L-glutamate  (intracellular)
   Genes: BOV_RS09250 [BOV_1886] or BOV_RS09260 [BOV_1888] or BOV_RS01515 [BOV_0297] or gltB [BOV_A0049] or BOV_RS10590 [BOV_A0050]

20. L-Glutamate:ammonia ligase (ADP-forming), EC 6.3.1.2
   H(+) + L-glutamine zwitterion + ADP + phosphate <=> NH4(+) + ATP + L-glutamate  (intracellular)
   Genes: glnA [BOV_0970] or BOV_RS13810 [BOV_A0686] or BOV_RS13960 [BOV_A0715] or MetaCyc_GH2V_2780_MONOMER or MetaCyc_GH2V_2809_MONOMER or MetaCyc_GH2V_969_MONOMER

21. L-glutamine:D-fructose-6-phosphate isomerase (deaminating), EC 2.6.1.16
   L-glutamine zwitterion + beta-D-fructofuranose 6-phosphate(2-) <=> 2-ammonio-2-deoxy-D-glucopyranose 6-phosphate(1-) + L-glutamate  (intracellular)
   Genes: glmS [BOV_A0547] or MetaCyc_GH2V_2949_MONOMER or MetaCyc_GH2V_2641_MONOMER

22. L-Glutamine amidohydrolase, EC 1.4.1.13, 1.4.7.1, 3.5.1.2, 3.5.1.38, 4.3.3.6, 6.3.5.4, 6.3.5.5
   H2O + L-glutamine zwitterion <=> NH4(+) + L-glutamate  (intracellular)
   Genes: glnA [BOV_0970] or BOV_RS13810 [BOV_A0686] or BOV_RS13960 [BOV_A0715] or MetaCyc_GH2V_2144_MONOMER or MetaCyc_GH2V_1438_MONOMER or MetaCyc_GH2V_1442_MONOMER or MetaCyc_GH2V_2145_MONOMER

23. Succinate-semialdehyde:NAD+ oxidoreductase, EC 1.2.1.16, 1.2.1.24
   2 H(+) + NADH(2-) + succinate(2-) <=> 4-oxobutanoate + H2O + NAD(+)  (intracellular)
   Genes: BOV_RS07820 [BOV_1588]

24. Succinate-semialdehyde:NADP+ oxidoreductase, EC 1.2.1.16, 1.2.1.79
   2 H(+) + succinate(2-) + NADPH <=> 4-oxobutanoate + H2O + NADP(+)  (intracellular)
   Genes: BOV_RS07820 [BOV_1588] or MetaCyc_GH2V_1586_MONOMER

25. 2-(Nomega-L-arginino)succinate arginine-lyase (fumarate-forming), EC 4.3.2.1
   L-argininium(1+) + fumarate(2-) <=> (N(omega)-L-arginino)succinate(1-)  (intracellular)
   Genes: argH [BOV_1906] or MetaCyc_GH2V_1903_MONOMER

Subsystem: Alanine, aspartate and glutamate metabolism